16bestgem Ectocarpus fasciculatus MALE: urate conversion to allantoin I
Organism: Ectocarpus fasciculatus
3 reactions and 4 genes.

1. Urate:oxygen oxidoreductase
   urate + dioxygen + H2O -> (S)-5-hydroxyisourate + hydrogen peroxide  (cytosol)
   Genes: (E_fasciculatus_M_contig6_15289_1) or (E_fasciculatus_M_contig76_17255_1)

2. 5-Hydroxyisourate amidohydrolase
   (S)-5-hydroxyisourate + H2O -> (S)-2-oxo-4-hydroxy-4-carboxy-5-ureidoimidazoline + H+  (cytosol)
   Genes: (E_fasciculatus_M_contig182_5524_1) or (E_fasciculatus_M_contig15_3893_1)

3. rxn04456
   H+ + (S)-2-oxo-4-hydroxy-4-carboxy-5-ureidoimidazoline -> (S)-(+)-allantoin + CO2  (cytosol)
   Genes: (E_fasciculatus_M_contig182_5524_1) or (E_fasciculatus_M_contig15_3893_1)

Genes: E_fasciculatus_M_contig182_5524_1, E_fasciculatus_M_contig15_3893_1, E_fasciculatus_M_contig6_15289_1, E_fasciculatus_M_contig76_17255_1